One subsystem of AGORA2 Staphylococcus cohnii hu 01, a genome-scale metabolic model of Staphylococcus cohnii hu 01, version 2.01: 11 reactions and 13 genes.

reaction | equation | compartment | EC | gene rule | PMID
adenylsuccinate lyase | N6-(1,2-Dicarboxyethyl)-AMP <=> AMP + Fumarate | cytosol | 4.3.2.2 | g.213837.CDS.5055 or g.213837.CDS.5055 | -
adenylosuccinate lyase | (S)-2-[5-Amino-1-(5-phospho-D-ribosyl)imidazole-4-carboxamido]succinate <=> 5-Amino-1-(5-Phospho-D-ribosyl)imidazole-4-carboxamide + Fumarate | cytosol | 4.3.2.2 | g.213837.CDS.5055 or g.213837.CDS.5055 | -
Phosphoribosylaminoimidazolecarboxamide Formyltransferase | 10-Formyltetrahydrofolate + 5-Amino-1-(5-Phospho-D-ribosyl)imidazole-4-carboxamide <=> 5-Formamido-1-(5-phospho-D-ribosyl)imidazole-4-carboxamide + 5,6,7,8-Tetrahydrofolate | cytosol | 2.1.2.3 | g.213837.CDS.5533 and g.213837.CDS.5533 | -
IMP Cyclohydrolase | H2O + IMP <=> 5-Formamido-1-(5-phospho-D-ribosyl)imidazole-4-carboxamide | cytosol | 2.1.2.3, 3.5.4.10 | g.213837.CDS.5533 and g.213837.CDS.5533 | -
Glutamine Phosphoribosyldiphosphate Amidotransferase | L-glutamine + H2O + 5-Phospho-alpha-D-ribose 1-diphosphate => L-glutamate + Diphosphate + 5-Phospho-beta-D-ribosylamine | cytosol | 2.4.2.14 | g.213837.CDS.5244 or g.213837.CDS.5739 | -
phosphoribosylglycinamide synthetase | ATP + Glycine + 5-Phospho-beta-D-ribosylamine => ADP + N1-(5-Phospho-D-ribosyl)glycinamide + H+ + phosphate | cytosol | 6.3.4.13 | g.213837.CDS.5424 | -
phosphoribosylglycinamide formyltransferase, irreversible | 10-Formyltetrahydrofolate + N1-(5-Phospho-D-ribosyl)glycinamide => N2-Formyl-N1-(5-phospho-D-ribosyl)glycinamide + H+ + 5,6,7,8-Tetrahydrofolate | cytosol | 2.1.2.2 | g.213837.CDS.5157 or g.213837.CDS.5157 | -
Phosphoribosylformylglycinamidine Synthase | ATP + N2-Formyl-N1-(5-phospho-D-ribosyl)glycinamide + L-glutamine + H2O => ADP + 2-(Formamido)-N1-(5-phospho-D-ribosyl)acetamidine + L-glutamate + H+ + phosphate | cytosol | 6.3.5.3 | g.213837.CDS.5403 and g.213837.CDS.5583 and g.213837.CDS.5686 | -
phosphoribosylaminoimidazole synthase | ATP + 2-(Formamido)-N1-(5-phospho-D-ribosyl)acetamidine => ADP + 5-amino-1-(5-phospho-D-ribosyl)imidazole + 2 H+ + phosphate | cytosol | 6.3.3.1 | g.213837.CDS.5179 or g.213837.CDS.5179 | -
Phosphoribosylaminoimidazole carboxylase | 5-amino-1-(5-phospho-D-ribosyl)imidazole + ATP + Bicarbonate => 5-amino-1-(5-phospho-D-ribosyl)imidazole-4-carboxylate + ADP + H+ + phosphate | cytosol | 4.1.1.21 | g.213837.CDS.5167 and g.213837.CDS.5510 | -
phosphoribosylaminoimidazolesuccinocarboxamide synthase | 5-amino-1-(5-phospho-D-ribosyl)imidazole-4-carboxylate + L-aspartate + ATP => (S)-2-[5-Amino-1-(5-phospho-D-ribosyl)imidazole-4-carboxamido]succinate + ADP + H+ + phosphate | cytosol | 6.3.2.6 | g.213837.CDS.5729 or g.213837.CDS.5179 | -

Subsystem: Purine synthesis